Organism: Parvibaculum lavamentivorans DS-1. Proteins placed by automatic annotation (unreviewed entries).

Sub-pathway: sulfite from sulfate
Step 1 of 3: sulfate adenylyltransferase (EC 2.7.7.4); adenylyl-sulfate kinase (EC 2.7.1.25). Genes: cysC (Plav_3064, A7HXN8)
  sulfate + ATP + H(+) = adenosine 5'-phosphosulfate + diphosphate [RHEA:18133]
  adenosine 5'-phosphosulfate + ATP = 3'-phosphoadenylyl sulfate + ADP + H(+) [RHEA:24152]

Pathway: hydrogen sulfide biosynthesis (sulfur metabolism) in Parvibaculum lavamentivorans DS-1.
